L-arabinan degradation in Microbulbifer rhizosphaerae

Class: Glycan metabolism. Proteins placed by automatic annotation (unreviewed entries).

Other members. Genes: FHS09_001699 (A0A7W4WB92)
